Phytohormone action > salicylic acid > perception and signal transduction
Quercus lobata, MapMan bin assignment (PLAZA 5.0)

Identifier: 11.8.2
Parent bin: Phytohormone action > salicylic acid
Child terms with annotated genes: Phytohormone action > salicylic acid > perception and signal transduction > receptor protein (NPR3/4) (2); Phytohormone action > salicylic acid > perception and signal transduction > receptor protein (NPR1) (1)

Phytohormone action > salicylic acid > perception and signal transduction > receptor protein (NPR3/4) (2):
LOC115968093, LOC115955069

Phytohormone action > salicylic acid > perception and signal transduction > receptor protein (NPR1) (1):
LOC115976092
